Methylglyoxal Metabolism in Arenimonas malthae CC JY 1
Subsystem of EMBL GEMs Arenimonas malthae CC JY 1, a genome-scale metabolic model of Arenimonas malthae CC JY 1. It holds 4 reactions and 3 genes.
The model file names no subsystems; reactions are grouped by the subsystem or pathway that their identifiers have in BiGG, VMH, KEGG or MetaCyc, so a group may be only a fragment of its pathway.

- Dihydroxyacetone phosphate => Methylglyoxal + Phosphate in the cytosol. Methylglyoxal synthase (EC 4.2.3.3), spontaneous (no gene).
- H+ + Methylglyoxal + NADPH => L-Lactaldehyde + NADP+ in the cytosol. L-Lactaldehyde:NADP+ 1-oxidoreductase (EC 1.2.1.49), no gene assigned.
- Reduced glutathione + Methylglyoxal => (R)-S-Lactoylglutathione in the cytosol. Lactoylglutathione lyase (EC 4.4.1.5), encoded by WP_043804113.1.
- H2O + (R)-S-Lactoylglutathione => Reduced glutathione + H+ + D-Lactate in the cytosol. Hydroxyacylglutathione hydrolase (EC 3.1.2.6), encoded by WP_043800624.1 or WP_084062928.1.